# Biosynthesis of various plant secondary metabolites - Oxalobacter vibrioformis
KEGG pathway ovb00999
Organism: Oxalobacter vibrioformis (Prokaryotes > Bacteria > Betaproteobacteria > Oxalobacter)
The steps and any description are KEGG's general ones. This genome's genes are matched to them by orthology.
Only part of this genome's gene assignments is listed here.
Class: Metabolism > Biosynthesis of other secondary metabolites

Reactions:
  L-Methionine => S-Adenosyl-L-methionine. Orthophosphate + Diphosphate + S-Adenosyl-L-methionine <=> ATP + L-Methionine + H2O (R00177, EC 2.5.1.6). Catalysed by S-adenosylmethionine synthetase: metK (NB640_08765).
  3-Dehydroshikimate => 3,5-Dehydroshikimate. 3-Dehydroshikimate + NADP+ <=> 3,5-Dehydroshikimate + NADPH + H+ (R12885, EC 1.1.1.25). Catalysed by shikimate dehydrogenase: aroE (NB640_05265).
